Organism: Nothobranchius furzeri. Proteins placed by automatic annotation (unreviewed entries).

Member: deoxyhypusine monooxygenase (EC 1.14.99.29). Genes: dohh (A0A1A7ZQY3)
  [eIF5A protein]-deoxyhypusine + AH2 + O2 = [eIF5A protein]-hypusine + A + H2O [RHEA:14101]

Pathway: eIF5A hypusination (protein modification) in Nothobranchius furzeri.
